A KEGG organism pathway
Organism: Paulownia witches'-broom phytoplasma (Prokaryotes > Bacteria > Mycoplasmatota > Phytoplasma)
Genes are placed on KEGG's reference pathway by orthology. The organism may not use every step.

## Reaction sequence 1
1) Acetyl-CoA <=> Acetyl phosphate. Acetyl-CoA + Orthophosphate <=> CoA + Acetyl phosphate (R00230, EC 2.3.1.8). Catalysed by putative phosphotransacetylase: HGD80_03695.
2) Acetyl phosphate <=> Acetate. ATP + Acetate <=> ADP + Acetyl phosphate (R00315, EC 2.7.2.1). Catalysed by acetate kinase: HGD80_04320.

The pathway described above: Carbon fixation pathways in prokaryotes - Paulownia witches'-broom phytoplasma
KEGG pathway pwp00720
Class: Metabolism > Energy metabolism

## Modules complete in this genome
  Phosphate acetyltransferase-acetate kinase pathway, acetyl-CoA => acetate (M00579)
